7,8-dihydroneopterin triphosphate biosynthesis in Synergistes jonesii

Class: Cofactor biosynthesis. Proteins placed by automatic annotation (unreviewed entries).

Sub-pathway: 7,8-dihydroneopterin triphosphate from GTP
Step 1 of 1: GTP cyclohydrolase I (EC 3.5.4.16). Genes: folE2 (EH55_02690, A0A073ISC5)
  GTP + H2O = 7,8-dihydroneopterin 3'-triphosphate + formate + H(+) [RHEA:17473]
